AGORA2 Alcaligenes faecalis NBIB 017, a genome-scale metabolic model of Alcaligenes faecalis NBIB 017: subsystems with one or two reactions

- 1-Hydroxy-2-naphthoate + 2 proton + Nicotinamide adenine dinucleotide - reduced + O2 => 1,2-Naphthalenediol + Carbon dioxide + Water + Nicotinamide adenine dinucleotide in the cytosol. Salicylate hydroxylase (EC 1.14.13.1), encoded by Alcaligenes_faecalis_NBIB_017__.RAST.CDS.3499 or Alcaligenes_faecalis_NBIB_017__.RAST.CDS.128 or Alcaligenes_faecalis_NBIB_017__.RAST.CDS.1766 or Alcaligenes_faecalis_NBIB_017__.RAST.CDS.81.
- proton + Nicotinamide adenine dinucleotide - reduced + O2 + Salicylic acid, o-Hydroxybenzoic acid => Catechol + Carbon dioxide + Water + Nicotinamide adenine dinucleotide in the cytosol. salicylate,NADH:oxygen oxidoreductase (1-hydroxylating, decarboxylating) (EC 1.14.13.1), encoded by Alcaligenes_faecalis_NBIB_017__.RAST.CDS.128 or Alcaligenes_faecalis_NBIB_017__.RAST.CDS.3499 or Alcaligenes_faecalis_NBIB_017__.RAST.CDS.1766 or Alcaligenes_faecalis_NBIB_017__.RAST.CDS.81.
Subsystem: Polycyclic aromatic hydrocarbon degradation

- 3-hydroxypropanoyl-CoA(4-) <=> Water + acryloyl-CoA(4-) in the cytosol. 3-Hydroxypropionyl-CoA hydro-lyase, encoded by Alcaligenes_faecalis_NBIB_017__.RAST.CDS.3301 or Alcaligenes_faecalis_NBIB_017__.RAST.CDS.3306 or Alcaligenes_faecalis_NBIB_017__.RAST.CDS.542 or Alcaligenes_faecalis_NBIB_017__.RAST.CDS.2221 or Alcaligenes_faecalis_NBIB_017__.RAST.CDS.2892 or Alcaligenes_faecalis_NBIB_017__.RAST.CDS.1078 or Alcaligenes_faecalis_NBIB_017__.RAST.CDS.851 or Alcaligenes_faecalis_NBIB_017__.RAST.CDS.368 or Alcaligenes_faecalis_NBIB_017__.RAST.CDS.1259 or Alcaligenes_faecalis_NBIB_017__.RAST.CDS.3435 or Alcaligenes_faecalis_NBIB_017__.RAST.CDS.738.
Subsystem: Carbon fixation pathways in prokaryotes

- Benzamide + Water => benzoate + Ammonium in the cytosol. Acylamide aminohydrolase (EC 3.5.1.4), encoded by Alcaligenes_faecalis_NBIB_017__.RAST.CDS.910.
Subsystem: Aminobenzoate degradation

- Benzamide [extracellular space] <=> Benzamide [periplasm]. Benzamide diffusion extracellular to periplasm, no gene assigned.
Subsystem: Transport, extracellular

- dTTP + D-Glucose 1-phosphate + proton => dTDP-glucose(2-) + Diphosphate in the cytosol. Glucose-1-Phosphate Thymidylyltransferase (EC 2.7.7.24), encoded by Alcaligenes_faecalis_NBIB_017__.RAST.CDS.1247 or Alcaligenes_faecalis_NBIB_017__.RAST.CDS.726.
- dTDP-glucose(2-) => dTDP-4-dehydro-6-deoxy-alpha-D-glucose(2-) + Water in the cytosol. DTDPglucose 4, 6-Dehydratase (EC 4.2.1.46), encoded by Alcaligenes_faecalis_NBIB_017__.RAST.CDS.725.
Subsystem: Nucleotide sugar metabolism

- D-Glucose 1-phosphate + proton + UTP <=> Diphosphate + UDPglucose in the cytosol. UTP-Glucose-1-Phosphate Uridylyltransferase (EC 2.7.7.9), encoded by Alcaligenes_faecalis_NBIB_017__.RAST.CDS.2901.
- UDPglucose <=> UDP-D-galactose(2-) in the cytosol. UDPglucose 4-Epimerase (EC 5.1.3.2), encoded by Alcaligenes_faecalis_NBIB_017__.RAST.CDS.892 or Alcaligenes_faecalis_NBIB_017__.RAST.CDS.699 or Alcaligenes_faecalis_NBIB_017__.RAST.CDS.1146 or Alcaligenes_faecalis_NBIB_017__.RAST.CDS.2456.
Subsystem: Galactose metabolism

- L-Glutamyl-tRNA(Glu) + proton + Nicotinamide adenine dinucleotide phosphate - reduced => L-Glutamate 1-semialdehyde + Nicotinamide adenine dinucleotide phosphate + tRNA (Glu) in the cytosol. glutamyl-tRNA reductase (EC 1.2.1.70), encoded by Alcaligenes_faecalis_NBIB_017__.RAST.CDS.746.
- ATP + L-glutamate + tRNA (Glu) => AMP + L-Glutamyl-tRNA(Glu) + Diphosphate in the cytosol. Glutamyl-tRNA synthetase (EC 6.1.1.17), encoded by Alcaligenes_faecalis_NBIB_017__.RAST.CDS.3256.
Subsystem: tRNA Charging

- GTP + Water => 7,8-dihydroneopterin 3-triphosphate(4-) + Formate + proton in the cytosol. GTP Cyclohydrolase I (EC 3.5.4.16), encoded by Alcaligenes_faecalis_NBIB_017__.RAST.CDS.1855 or Alcaligenes_faecalis_NBIB_017__.RAST.CDS.1548.
Subsystem: Tetrahydrobiopterin metabolism

- Carbon dioxide + Water <=> proton + Bicarbonate in the cytosol. Carboxylic Acid Dissociation (EC 4.2.1.1), encoded by Alcaligenes_faecalis_NBIB_017__.RAST.CDS.2484.
Subsystem: Miscellaneous

- ATP [cytosol] + Water [cytosol] + potassium [periplasm] => ADP [cytosol] + proton [periplasm] + potassium [cytosol] + hydrogenphosphate [cytosol]. H+/K+ Gastric/Non-Gastric P-ATPase And ABC ATPase, periplasmatic (EC 3.6.3.10, 3.6.3.12), no gene assigned.
- 2 proton [periplasm] + Nicotinamide adenine dinucleotide - reduced [cytosol] + Nicotinamide adenine dinucleotide phosphate [cytosol] => 2 proton [cytosol] + Nicotinamide adenine dinucleotide [cytosol] + Nicotinamide adenine dinucleotide phosphate - reduced [cytosol]. NAD(P) transhydrogenase, periplasmatic (EC 1.6.1.1), no gene assigned.
Subsystem: Drug metabolism

- Water + Isochorismate => 2,3-Dihydro-2,3-dihydroxybenzoate + Pyruvate in the cytosol. isochorismatase (EC 3.3.2.1), encoded by Alcaligenes_faecalis_NBIB_017__.RAST.CDS.2095.
Subsystem: Biosynthesis of siderophore group nonribosomal peptides

- Water + Phosphonoacetaldehyde => Acetaldehyde + hydrogenphosphate in the cytosol. phosphonoacetaldehyde hydrolase (EC 3.11.1.1), encoded by Alcaligenes_faecalis_NBIB_017__.RAST.CDS.439 or Alcaligenes_faecalis_NBIB_017__.RAST.CDS.927.
Subsystem: Aminophosphonate metabolism

- Water + Diphosphate => proton + 2 hydrogenphosphate in the cytosol. Inorganic Diphosphatase (EC 3.6.1.1), encoded by Alcaligenes_faecalis_NBIB_017__.RAST.CDS.348.
Subsystem: Oxidative phosphorylation

- ATP + Lipoate <=> lipoyl-AMP(1-) + Diphosphate in the cytosol. RE1944 (EC 2.3.1.65), encoded by Alcaligenes_faecalis_NBIB_017__.RAST.CDS.554 or Alcaligenes_faecalis_NBIB_017__.RAST.CDS.555.
Subsystem: Lipoate metabolism

- ATP + Water + Selenide => AMP + hydrogenphosphate + Selenophosphate in the cytosol. Selenophosphate Synthase (EC 2.7.9.3), encoded by Alcaligenes_faecalis_NBIB_017__.RAST.CDS.806.
Subsystem: Selenoamino acid metabolism